GMP biosynthesis in Enterococcus plantarum

Class: Purine metabolism. Proteins placed by automatic annotation (unreviewed entries).

Sub-pathway: GMP from XMP (L-Gln route)
Step 1 of 1: GMP synthase (glutamine-hydrolyzing) (EC 6.3.5.2). Genes: guaA (CI088_12230, A0A2W3ZB05)
  XMP + L-glutamine + ATP + H2O = GMP + L-glutamate + AMP + diphosphate + 2 H(+) [RHEA:11680]
